Organism: Friedmanniomyces simplex. Proteins placed by automatic annotation (unreviewed entries).

Member: tetrahydrofolate synthase (EC 6.3.2.17). Genes: B0A55_10678 (A0A4U0WLE2), B0A55_03636 (A0A4U0XI07)
  (6S)-5,6,7,8-tetrahydrofolyl-(gamma-L-Glu)(n) + L-glutamate + ATP = (6S)-5,6,7,8-tetrahydrofolyl-(gamma-L-Glu)(n+1) + ADP + phosphate + H(+) [RHEA:10580]
Other members. Genes: B0A55_10866 (A0A4U0WX14)

Pathway: tetrahydrofolylpolyglutamate biosynthesis (cofactor biosynthesis) in Friedmanniomyces simplex.
